AGORA2 Coprococcus eutactus ERR1022346: Tryptophan metabolism
Organism: Coprococcus eutactus ERR1022346
9 reactions and 8 genes.

1. Acetyl Coenzyme A C-Acetyltransferase (ACACT1r), EC 2.3.1.9
   2 Acetyl-CoA ⇌ Acetoacetyl-CoA + CoA  (cytosol)
   Genes: ERR1022346.contigs.RAST.CDS.2397 or ERR1022346.contigs.RAST.CDS.2397
   Rhea 21039; KEGG R00238; MetaNetX MNXR95194

2. anthranilate synthase (ANS), EC 4.1.3.27
   chorismate + L-glutamine → anthranilate + L-glutamate + H+ + Pyruvate  (cytosol)
   Genes: ERR1022346.contigs.RAST.CDS.1880 and ERR1022346.contigs.RAST.CDS.1881
   MetaNetX MNXR32743

3. anthranilate phosphoribosyltransferase (ANPRT), EC 2.4.2.18
   anthranilate + 5-Phospho-alpha-D-ribose 1-diphosphate → Diphosphate + N-(5-Phospho-D-ribosyl)anthranilate  (cytosol)
   Genes: ERR1022346.contigs.RAST.CDS.1882
   MetaNetX MNXR68365

4. phosphoribosylanthranilate isomerase (PRAI), EC 5.3.1.24
   N-(5-Phospho-D-ribosyl)anthranilate ⇌ 1-(2-Carboxyphenylamino)-1-deoxy-D-ribulose 5-phosphate  (cytosol)
   Genes: ERR1022346.contigs.RAST.CDS.1236
   MetaNetX MNXR4422

5. indole-3-glycerol-phosphate synthase (IGPS), EC 4.1.1.48
   1-(2-Carboxyphenylamino)-1-deoxy-D-ribulose 5-phosphate + H+ → C-(3-Indolyl)-glycerol 3-phosphate + CO2 + H2O  (cytosol)
   Genes: ERR1022346.contigs.RAST.CDS.1883
   MetaNetX MNXR3091

6. tryptophan synthase (indoleglycerol phosphate) (TRPS1), EC 4.2.1.20
   C-(3-Indolyl)-glycerol 3-phosphate + L-serine → Glyceraldehyde 3-phosphate + H2O + L-tryptophan  (cytosol)
   Genes: ERR1022346.contigs.RAST.CDS.1884 and ERR1022346.contigs.RAST.CDS.1885
   MetaNetX MNXR7565

7. (1S,2R)-1-C-(indol-3-yl)glycerol 3-phosphate (TRPS3r), EC 4.2.1.20
   C-(3-Indolyl)-glycerol 3-phosphate ⇌ Glyceraldehyde 3-phosphate + Indole  (cytosol)
   Genes: ERR1022346.contigs.RAST.CDS.1885 and ERR1022346.contigs.RAST.CDS.1884
   MetaNetX MNXR9546

8. tryptophan synthase (indole) (TRPS2), EC 4.2.1.122, 4.2.1.20
   Indole + L-serine → H2O + L-tryptophan  (cytosol)
   Genes: ERR1022346.contigs.RAST.CDS.1884 and ERR1022346.contigs.RAST.CDS.1885

9. anthranilate synthase 2 (ANS2), EC 4.1.3.27
   chorismate + Ammonium → anthranilate + H2O + H+ + Pyruvate  (cytosol)
   Genes: ERR1022346.contigs.RAST.CDS.1881 and ERR1022346.contigs.RAST.CDS.1880
   MetaNetX MNXR81688

Genes: ERR1022346.contigs.RAST.CDS.2397, ERR1022346.contigs.RAST.CDS.1882, ERR1022346.contigs.RAST.CDS.1880, ERR1022346.contigs.RAST.CDS.1881, ERR1022346.contigs.RAST.CDS.1883, ERR1022346.contigs.RAST.CDS.1236, ERR1022346.contigs.RAST.CDS.1884, ERR1022346.contigs.RAST.CDS.1885